Vancomycin resistance - Xanthomonas hydrangeae
KEGG pathway xhd01502
Organism: Xanthomonas hydrangeae (Prokaryotes > Bacteria > other Gammaproteobacteria > Xanthomonas)
The steps and any description are KEGG's general ones. This genome's genes are matched to them by orthology.
Class: Human Diseases > Drug resistance: antimicrobial

Genes:
vanX (LMG31886_39940): D-alanyl-D-alanine dipeptidase [K08641; EC 3.4.13.22]
ddlA (LMG31886_02630): D-alanine--D-alanine ligase A [K01921; EC 6.3.2.4]
ddlB (LMG31886_35510): D-alanine--D-alanine ligase B [K01921; EC 6.3.2.4]
dadX (LMG31886_37720): Alanine racemase, catabolic [K01775; EC 5.1.1.1]
murF (LMG31886_35560): UDP-N-acetylmuramoyl-tripeptide--D-alanyl-D-alanine ligase [K01929; EC 6.3.2.10]
mraY (LMG31886_35550): Phospho-N-acetylmuramoyl-pentapeptide-transferase [K01000; EC 2.7.8.13]
murG (LMG31886_35530): UDP-N-acetylglucosamine--N-acetylmuramyl-(pentapeptide) pyrophosphoryl-undecaprenol N-acetylglucosamine transferase [K02563; EC 2.4.1.227]
LMG31886_31020: hypothetical protein [K07260; EC 3.4.17.14]
